Pathway: Two-component system - Vagococcus intermedius
KEGG pathway vie02020
Organism: Vagococcus intermedius (Prokaryotes > Bacteria > Bacilli > Vagococcus)
The steps and any description are KEGG's general ones. This genome's genes are matched to them by orthology.
Class: Environmental Information Processing > Signal transduction

Two-component signal transduction systems enable bacteria to sense, respond, and adapt to changes in their environment or in their intracellular state. Each two-component system consists of a sensor protein-histidine kinase (HK) and a response regulator (RR). In the prototypical two-component pathway, the sensor HK phosphorylates its own conserved His residue in response to a signal(s) in the environment. Subsequently, the phosphoryl group of HK is transferred onto a specific Asp residue on the RR. The activated RR can then effect changes in cellular physiology, often by regulating gene expression. Two-component pathways thus often enable cells to sense and respond to stimuli by inducing changes in transcription.

Interactions and regulation (reference wiring, genes placed by orthology)
- Bacitracin/Ramoplanin A2/Vancomycin is linked to OL234_07950 [liaS] (relation type not given).
- OL234_07950 [liaS] activates OL234_07945 [liaR] by phosphorylation.
- OL234_07945 [liaR] induces expression of OL234_07950 [liaS] and OL234_07945 [liaR].
- OL234_06885 [desK] activates OL234_06890 [desR] by phosphorylation.
- walK activates yycF by phosphorylation.
- OL234_01100 [braS] activates OL234_01105 [braR] by phosphorylation.
- OL234_01105 [braR] induces expression of OL234_01110 [bceA] and OL234_01115 [bceB].
- OL234_06790 [arlS] activates OL234_06795 [arlR] by phosphorylation.
- OL234_03695 [nisK] activates OL234_03690 [nisR] by phosphorylation.
- OL234_03690 [nisR] induces expression of OL234_03695 [nisK], OL234_03690 [nisR], OL234_03675 [nisF], OL234_03680 [nisE] and OL234_03685 [nisG].
- OL234_03000 [lytS] activates OL234_03005 [lytT] by phosphorylation.
- OL234_03005 [lytT] induces expression of lrgA and lrgB.
- OL234_10460 [malR] induces expression of OL234_10445 [ME2] and OL234_10450 [maeN].

Genes
- OL234_04360: phosphate ABC transporter substrate-binding protein PstS family protein [K02040]
- OL234_01270: trypsin-like peptidase domain-containing protein [K04771; EC 3.4.21.107]
- walK (OL234_01250): cell wall metabolism sensor histidine kinase WalK [K07652; EC 2.7.13.3]
- yycF (OL234_01245): response regulator YycF [K07668]
- dnaA (OL234_10485): chromosomal replication initiator protein DnaA [K02313]
- OL234_01110: ABC transporter ATP-binding protein [K11631]
- OL234_01115: hypothetical protein [K11632]
- OL234_01100: sensor histidine kinase [K19081; EC 2.7.13.3]
- OL234_01105: response regulator transcription factor [K19082]
- dltA (OL234_01125): D-alanine--poly(phosphoribitol) ligase subunit DltA [K03367; EC 6.1.1.13]
- dltB (OL234_01130): D-alanyl-lipoteichoic acid biosynthesis protein DltB [K03739]
- dltC (OL234_01135): D-alanine--poly(phosphoribitol) ligase subunit DltC [K14188; EC 6.1.1.13]
- dltD (OL234_01140): D-alanyl-lipoteichoic acid biosynthesis protein DltD [K03740]
- mprF (OL234_02260): bifunctional lysylphosphatidylglycerol flippase/synthetase MprF [K14205; EC 2.3.2.3]
- OL234_02960: M15 family metallopeptidase [K07260; EC 3.4.17.14]
- OL234_06790: HAMP domain-containing histidine kinase [K18940; EC 2.7.13.3]
- OL234_06795: response regulator transcription factor [K18941]
- OL234_03695: HAMP domain-containing histidine kinase [K20487; EC 2.7.13.3]
- OL234_03690: response regulator transcription factor [K20488]
- OL234_03675: lantibiotic protection ABC transporter ATP-binding protein [K20490]
- OL234_03680: lantibiotic immunity ABC transporter MutE/EpiE family permease subunit [K20491]
- OL234_03685: hypothetical protein [K20492]
- OL234_10460: response regulator [K11615]
- OL234_10445: NADP-dependent malic enzyme [K00027; EC 1.1.1.38]
- OL234_10450: 2-hydroxycarboxylate transporter family protein [K11616]
- OL234_03000: sensor histidine kinase [K07704; EC 2.7.13.3]
- OL234_03005: LytTR family transcriptional regulator DNA-binding domain-containing protein [K07705]
- lrgA (OL234_03010): antiholin-like murein hydrolase modulator LrgA [K05338]
- lrgA (OL234_03400): antiholin-like murein hydrolase modulator LrgA [K05338]
- lrgB (OL234_03015): antiholin-like protein LrgB [K05339]
- lrgB (OL234_03405): antiholin-like protein LrgB [K05339]
- OL234_06885: histidine kinase [K07778; EC 2.7.13.3]
- OL234_06890: response regulator transcription factor [K07693]
- OL234_07950: sensor histidine kinase [K11617; EC 2.7.13.3]
- OL234_07945: response regulator transcription factor [K11618]
- liaF (OL234_07955): cell wall-active antibiotics response protein LiaF [K11622]
- glnA (OL234_03205): type I glutamate--ammonia ligase [K01915; EC 6.3.1.2]
- OL234_01795: acetyl-CoA C-acetyltransferase [K00626; EC 2.3.1.9]
- rpoN (OL234_03975): RNA polymerase factor sigma-54 [K03092]
- OL234_10290: cytochrome ubiquinol oxidase subunit I [K00425; EC 7.1.1.7]
- cydB (OL234_10285): cytochrome d ubiquinol oxidase subunit II [K00426; EC 7.1.1.7]
- wecB (OL234_01630): UDP-N-acetylglucosamine 2-epimerase (non-hydrolyzing) [K01791; EC 5.1.3.14]
